AGORA2 Porphyromonas uenonis DSM 23387: Citric acid cycle
Organism: Porphyromonas uenonis DSM 23387
11 reactions and 13 genes.
Reactions are grouped by the subsystem they have in other AGORA2 strains.

- CO2 + Reduced ferredoxin + Succinyl-CoA → 2-Oxoglutarate + CoA + Oxidized ferredoxin + H+ in the cytoplasm. 2-oxoglutarate synthase (irreversible), encoded by g.242244.CDS.98 or g.242244.CDS.978 or g.242244.CDS.375 or g.242244.CDS.203 or g.242244.CDS.1.
- FADH2 + Ubiquinone-8 ⇌ FAD + Ubiquinol-8 in the cytoplasm. succinate dehyrdogenase (EC 1.3.99.1), encoded by g.242244.CDS.542 and g.242244.CDS.394. MetaNetX MNXR84240.
- Fumarate + Menaquinol 8 → Menaquinone 8 + Succinate in the cytoplasm. fumarate reductase (EC 1.3.99.1), encoded by g.242244.CDS.394 or (g.242244.CDS.542 and g.242244.CDS.394). MetaNetX MNXR26704.
- FAD + Succinate ⇌ FADH2 + Fumarate in the cytoplasm. succinate dehydrogenase (EC 1.3.5.2), encoded by g.242244.CDS.542 and g.242244.CDS.394 and unknown gene. MetaNetX MNXR82874.
- 2-Demethylmenaquinol 8 + Fumarate → 2-Demethylmenaquinone 8 + Succinate in the cytoplasm. fumarate reductase (EC 1.3.99.1), encoded by g.242244.CDS.394 or (g.242244.CDS.542 and g.242244.CDS.394). MetaNetX MNXR69006.
- Ubiquinone-8 + Succinate → Fumarate + Ubiquinol-8 in the cytoplasm. succinate dehydrogenase (irreversible) (EC 1.3.5.2), encoded by g.242244.CDS.394 or (g.242244.CDS.394 and g.242244.CDS.542). MetaNetX MNXR69008.
- Fumarate + Ubiquinol-8 → Ubiquinone-8 + Succinate in the cytoplasm. fumarate reductase (EC 1.3.99.1), no gene assigned.
- Fumarate + H2O ⇌ L-malate in the cytoplasm. Fumarase (EC 4.2.1.2), encoded by g.242244.CDS.290 or g.242244.CDS.1611 or g.242244.CDS.1287. Rhea 12463; KEGG R01082; MetaNetX MNXR99705.
- L-malate + NAD+ ⇌ H+ + NADH + Oxaloacetate in the cytoplasm. Malate Dehydrogenase (EC 1.1.1.299, 1.1.1.37), encoded by g.242244.CDS.473 or g.242244.CDS.473. Rhea 21435; KEGG R00342; MetaNetX MNXR101439.
- ITP(3-) + Oxaloacetate ⇌ CO2 + IDP(3-) + Phosphoenolpyruvate in the cytoplasm. ITP oxaloacetate carboxy lyase adding ITP phosphoenolpyruvate forming, encoded by g.242244.CDS.915. MetaNetX MNXR71850.
- ATP + Oxaloacetate ⇌ ADP + CO2 + Phosphoenolpyruvate in the cytoplasm. phosphoenolpyruvate carboxykinase (EC 4.1.1.49), encoded by g.242244.CDS.189. MetaNetX MNXR4383.

Genes: g.242244.CDS.394, g.242244.CDS.542, g.242244.CDS.290, g.242244.CDS.1611, g.242244.CDS.1287, g.242244.CDS.473, g.242244.CDS.915, g.242244.CDS.98, g.242244.CDS.978, g.242244.CDS.375, g.242244.CDS.203, g.242244.CDS.1, g.242244.CDS.189